MapMan bin: Cytoskeleton organisation > microfilament network > actin polymerisation > formin actin filament elongation factor activities > group-II formin
Species: Gossypium hirsutum
Database: MapMan bin assignment (PLAZA 5.0)
Identifier: 20.2.2.6.2
Parent bin: Cytoskeleton organisation > microfilament network > actin polymerisation > formin actin filament elongation factor activities

Genes assigned to this bin (16):
Gohir.D11G035800 Gohir.D05G061366 Gohir.A13G184401 Gohir.A11G032500 Gohir.A05G059300 Gohir.A06G097000 Gohir.A09G242700 Gohir.A12G179700 Gohir.D13G190601 Gohir.D09G243400 Gohir.D12G182300 Gohir.A08G228101 Gohir.D08G248366 Gohir.D06G097600 Gohir.D07G074800 Gohir.A07G070200
